Menaquinone biosynthesis in Arcobacter nitrofigilis DSM 7299

Class: Quinol/quinone metabolism. Proteins placed by automatic annotation (unreviewed entries).

Sub-pathway: menaquinol from 1,4-dihydroxy-2-naphthoate
Step 2 of 2: demethylmenaquinone methyltransferase (EC 2.1.1.163). Genes: menG (Arnit_0687, D5V2B9)
  a 2-demethylmenaquinol + S-adenosyl-L-methionine = a menaquinol + S-adenosyl-L-homocysteine + H(+) [RHEA:42640]

Not placed at a step:
Member: aminodeoxyfutalosine synthase (EC 2.5.1.120). Genes: mqnE (Arnit_2823, D5V751)
  3-[(1-carboxyvinyl)-oxy]benzoate + S-adenosyl-L-methionine + H2O = 6-amino-6-deoxyfutalosine + hydrogencarbonate + L-methionine + H(+) [RHEA:33075]
Member: cyclic dehypoxanthinyl futalosine synthase (EC 1.21.98.1). Genes: mqnC (Arnit_1727, D5V1E7)
  dehypoxanthine futalosine + S-adenosyl-L-methionine = cyclic dehypoxanthinylfutalosinate + 5'-deoxyadenosine + L-methionine + H(+) [RHEA:33083]
Member: 5,8-dihydroxy-2-naphthoate synthase (EC 4.1.99.29). Genes: mqnD (Arnit_2964, D5V7J2)
  cyclic dehypoxanthinylfutalosinate = 1,4-dihydroxy-6-naphthoate + dihydroxyacetone [RHEA:33087]
Member: chorismate dehydratase (EC 4.2.1.151). Genes: mqnA (Arnit_2635, D5V6L3)
  chorismate = 3-[(1-carboxyvinyl)-oxy]benzoate + H2O [RHEA:40051]
